A KEGG organism pathway
Organism: Kerstersia gyiorum (Prokaryotes > Bacteria > Betaproteobacteria > Kerstersia)
The steps and any description are KEGG's general ones. This genome's genes are matched to them by orthology.

Reactions
  Urea => Urea-1-carboxylate. ATP + Urea + HCO3- <=> ADP + Orthophosphate + Urea-1-carboxylate (R00774, EC 6.3.4.6). Catalysed by urea/guanidine carboxylase: uca (EHF36_12855).
  Urea-1-carboxylate => CO2. Urea-1-carboxylate + H2O <=> 2 CO2 + 2 Ammonia (R00005, EC 3.5.1.54). Catalysed by allophanate hydrolase: atzF (EHF36_12860).
  ATP + Guanidine + HCO3- <=> ADP + Orthophosphate + Carboxyguanidine (R13626, EC 6.3.4.26). Catalysed by urea/guanidine carboxylase: uca.

This pathway is Atrazine degradation - Kerstersia gyiorum.
KEGG pathway kgy00791
Class: Metabolism > Xenobiotics biodegradation and metabolism
